Caprolactam degradation - Ensifer adhaerens OV14
KEGG pathway ead00930
Organism: Ensifer adhaerens OV14 (Prokaryotes > Bacteria > Alphaproteobacteria > Ensifer)
Projected from a reference pathway through KEGG orthologs, so not all of it need apply to this organism.
Class: Metabolism > Xenobiotics biodegradation and metabolism

Reactions:
  epsilon-Caprolactone => 6-Hydroxyhexanoic acid. epsilon-Caprolactone + H2O <=> 6-Hydroxyhexanoic acid (R03751, EC 3.1.1.17). Catalysed by gluconolactonase: gnl (OV14_b0830).
  5-Carboxy-2-pentenoyl-CoA => (3S)-3-Hydroxyadipyl-CoA. 5-Carboxy-2-pentenoyl-CoA + H2O <=> (3S)-3-Hydroxyadipyl-CoA (R06942, EC 4.2.1.17). Catalysed by enoyl-CoA hydratase: OV14_1277; 3-hydroxyacyl-CoA dehydrogenase / enoyl-CoA hydratase / 3-hydroxybutyryl-CoA epimerase: fadB (OV14_1457).
  (3S)-3-Hydroxyadipyl-CoA => 3-Oxoadipyl-CoA. (3S)-3-Hydroxyadipyl-CoA + NAD+ <=> 3-Oxoadipyl-CoA + NADH + H+ (R06941, EC 1.1.1.35). Catalysed by 3-hydroxyacyl-CoA dehydrogenase / enoyl-CoA hydratase / 3-hydroxybutyryl-CoA epimerase: fadB.
